EMBL GEMs Thermovibrio ammonificans HB 1: Glycerophospholipid metabolism
Organism: Thermovibrio ammonificans HB 1
110 reactions and 11 genes.
The model file names no subsystems; reactions are grouped by the subsystem or pathway that their identifiers have in BiGG, VMH, KEGG or MetaCyc, so a group may be only a fragment of its pathway.

reaction | equation | compartment | EC | gene rule | PMID
Acyl-(acyl carrier protein):phosphate acyltransferase (C12:0) | Dodecanoyl-ACP (n-C12:0ACP) + H+ + Phosphate => Acyl carrier protein + Dodecanoly-phosphate (n-C12:0) | cytosol | - | WP_013537666.1 | -
Acyl-phosphate:glycerol-3-phosphate acyltransferase (C12:0) | Dodecanoly-phosphate (n-C12:0) + Glycerol 3-phosphate => 1-dodecanoyl-sn-glycerol 3-phosphate + H+ + Phosphate | cytosol | - | WP_013536769.1 | -
1-tetradecanoyl-sn-glycerol 3-phosphate O-acyltransferase (n-C12:0) | 1-dodecanoyl-sn-glycerol 3-phosphate + Dodecanoyl-ACP (n-C12:0ACP) => Acyl carrier protein + 1,2-didodecanoyl-sn-glycerol 3-phosphate | cytosol | 2.3.1.51 | - | -
CDP-diacylglycerol synthetase (n-C12:0) | CTP + H+ + 1,2-didodecanoyl-sn-glycerol 3-phosphate => CDP-1,2-didodecanoylglycerol + Diphosphate | cytosol | 2.7.7.41 | WP_013537523.1 or WP_013537674.1 | -
Phosphatidylglycerol synthase (n-C12:0) | CDP-1,2-didodecanoylglycerol + Glycerol 3-phosphate => CMP + H+ + Phosphatidylglycerophosphate (didodecanoyl, n-C12:0) | cytosol | 2.7.8.5 | WP_013536768.1 or WP_013538007.1 | -
Phosphatidylglycerol phosphate phosphatase (n-C14:0) | H2O + Phosphatidylglycerophosphate (didodecanoyl, n-C12:0) => Phosphatidylglycerol (didodecanoyl, n-C12:0) + Phosphate | cytosol | 3.1.3.27 | WP_013538284.1 | -
Acyl-(acyl carrier protein):phosphate acyltransferase (C14:0) | H+ + Myristoyl-ACP (n-C14:0ACP) + Phosphate => Acyl carrier protein + Tetradecanoyl-phosphate (n-C14:0) | cytosol | - | WP_013537666.1 | -
Acyl-phosphate:glycerol-3-phosphate acyltransferase (C14:0) | Glycerol 3-phosphate + Tetradecanoyl-phosphate (n-C14:0) => 1-tetradecanoyl-sn-glycerol 3-phosphate + H+ + Phosphate | cytosol | - | WP_013536769.1 | -
1-tetradecanoyl-sn-glycerol 3-phosphate O-acyltransferase (n-C14:0) | 1-tetradecanoyl-sn-glycerol 3-phosphate + Myristoyl-ACP (n-C14:0ACP) => Acyl carrier protein + 1,2-ditetradecanoyl-sn-glycerol 3-phosphate | cytosol | 2.3.1.51 | - | -
CDP-diacylglycerol synthetase (n-C14:0) | CTP + H+ + 1,2-ditetradecanoyl-sn-glycerol 3-phosphate => CDP-1,2-ditetradecanoylglycerol + Diphosphate | cytosol | 2.7.7.41 | WP_013537523.1 or WP_013537674.1 | -
Phosphatidylglycerol synthase (n-C14:0) | CDP-1,2-ditetradecanoylglycerol + Glycerol 3-phosphate => CMP + H+ + Phosphatidylglycerophosphate (ditetradecanoyl, n-C14:0) | cytosol | - | WP_013536768.1 or WP_013538007.1 | -
Phosphatidylglycerol phosphate phosphatase (n-C14:0) | H2O + Phosphatidylglycerophosphate (ditetradecanoyl, n-C14:0) => Phosphatidylglycerol (ditetradecanoyl, n-C14:0) + Phosphate | cytosol | - | WP_013538284.1 | -
Acyl-(acyl carrier protein):phosphate acyltransferase (C14:1) | H+ + Phosphate + Cis-tetradec-7-enoyl-[acyl-carrier protein] (n-C14:1) => Acyl carrier protein + Tetradecanoyl-phosphate (n-C14:1) | cytosol | - | WP_013537666.1 | -
Acyl-phosphate:glycerol-3-phosphate acyltransferase (C14:1) | Glycerol 3-phosphate + Tetradecanoyl-phosphate (n-C14:1) => 1-tetradec-7-enoyl-sn-glycerol 3-phosphate + H+ + Phosphate | cytosol | - | WP_013536769.1 | -
1-tetradec-7-enoyl-sn-glycerol 3-phosphate O-acyltransferase (n-C14:1) | 1-tetradec-7-enoyl-sn-glycerol 3-phosphate + Cis-tetradec-7-enoyl-[acyl-carrier protein] (n-C14:1) => Acyl carrier protein + 1,2-ditetradec-7-enoyl-sn-glycerol 3-phosphate | cytosol | 2.3.1.51 | - | -
CDP-diacylglycerol synthetase (n-C14:1) | CTP + H+ + 1,2-ditetradec-7-enoyl-sn-glycerol 3-phosphate => CDP-1,2-ditetradec-7-enoylglycerol + Diphosphate | cytosol | 2.7.7.41 | WP_013537674.1 | -
Phosphatidylglycerol synthase (n-C14:1) | CDP-1,2-ditetradec-7-enoylglycerol + Glycerol 3-phosphate => CMP + H+ + Phosphatidylglycerophosphate (ditetradec-7-enoyl, n-C14:1) | cytosol | - | WP_013536768.1 or WP_013538007.1 | -
Phosphatidylglycerol phosphate phosphatase (n-C14:1) | H2O + Phosphatidylglycerophosphate (ditetradec-7-enoyl, n-C14:1) => Phosphatidylglycerol (ditetradec-7-enoyl, n-C14:1) + Phosphate | cytosol | - | WP_013538284.1 | -
Acylphosphatase (C14:1) | H2O + Tetradecanoyl-phosphate (n-C14:1) => 2 H+ + Phosphate + Tetradecenoate (n-C14:1) | cytosol | - | - | -
2-acyl-glycerophospho-ethanolamine acyltransferase (n-C14:1) | 2-Acyl-sn-glycero-3-phosphoethanolamine (n-C14:1) + ATP + Tetradecenoate (n-C14:1) => AMP + Phosphatidylethanolamine (ditetradec-7-enoyl, n-C14:1) + Diphosphate | cytosol | - | WP_013538014.1 | -
2-acyl-glycerophospho-glycerol acyltransferase (n-C14:1) | 2-Acyl-sn-glycero-3-phosphoglycerol (n-C14:1) + ATP + Tetradecenoate (n-C14:1) => AMP + Phosphatidylglycerol (ditetradec-7-enoyl, n-C14:1) + Diphosphate | cytosol | - | WP_013538014.1 | -
Acyl-(acyl carrier protein):phosphate acyltransferase (C16:0) | H+ + Palmitoyl-ACP (n-C16:0ACP) + Phosphate => Acyl carrier protein + Hexadecanoyl-phosphate (n-C16:0) | cytosol | - | WP_013537666.1 | -
Acyl-phosphate:glycerol-3-phosphate acyltransferase (C16:0) | Glycerol 3-phosphate + Hexadecanoyl-phosphate (n-C16:0) => 1-hexadecanoyl-sn-glycerol 3-phosphate + H+ + Phosphate | cytosol | - | WP_013536769.1 | -
1-hexadecanoyl-sn-glycerol 3-phosphate O-acyltransferase (n-C16:0) | 1-hexadecanoyl-sn-glycerol 3-phosphate + Palmitoyl-ACP (n-C16:0ACP) => Acyl carrier protein + 1,2-dihexadecanoyl-sn-glycerol 3-phosphate | cytosol | 2.3.1.51 | WP_013538434.1 | -
CDP-diacylglycerol synthetase (n-C16:0) | CTP + H+ + 1,2-dihexadecanoyl-sn-glycerol 3-phosphate => CDP-1,2-dihexadecanoylglycerol + Diphosphate | cytosol | 2.7.7.41 | WP_013537523.1 or WP_013537674.1 | -
Phosphatidylglycerol synthase (n-C16:0) | CDP-1,2-dihexadecanoylglycerol + Glycerol 3-phosphate => CMP + H+ + Phosphatidylglycerophosphate (dihexadecanoyl, n-C16:0) | cytosol | 2.7.8.5 | WP_013536768.1 or WP_013538007.1 | -
Phosphatidylglycerol phosphate phosphatase (n-C16:0) | H2O + Phosphatidylglycerophosphate (dihexadecanoyl, n-C16:0) => Phosphatidylglycerol (dihexadecanoyl, n-C16:0) + Phosphate | cytosol | 3.1.3.27 | WP_013538284.1 | -
Acyl-(acyl carrier protein):phosphate acyltransferase (C16:1) | H+ + Cis-hexadec-9-enoyl-[acyl-carrier protein] (n-C16:1) + Phosphate => Acyl carrier protein + Hexadecanoyl-phosphate (n-C16:1) | cytosol | - | WP_013537666.1 | -
Acyl-phosphate:glycerol-3-phosphate acyltransferase (C16:1) | Glycerol 3-phosphate + Hexadecanoyl-phosphate (n-C16:1) => 1-hexadec-9-enoyl-sn-glycerol 3-phosphate + H+ + Phosphate | cytosol | - | WP_013536769.1 | -
1-hexadec-7-enoyl-sn-glycerol 3-phosphate O-acyltransferase (n-C16:1) | 1-hexadec-9-enoyl-sn-glycerol 3-phosphate + Cis-hexadec-9-enoyl-[acyl-carrier protein] (n-C16:1) => Acyl carrier protein + 1,2-dihexadec-9-enoyl-sn-glycerol 3-phosphate | cytosol | 2.3.1.51 | WP_013538434.1 | -
CDP-diacylglycerol synthetase (n-C16:1) | CTP + H+ + 1,2-dihexadec-9-enoyl-sn-glycerol 3-phosphate => CDP-1,2-dihexadec-9-enoylglycerol + Diphosphate | cytosol | 2.7.7.41 | WP_013537523.1 or WP_013537674.1 | -
Phosphatidylglycerol synthase (n-C16:1) | CDP-1,2-dihexadec-9-enoylglycerol + Glycerol 3-phosphate => CMP + H+ + Phosphatidylglycerophosphate (dihexadec-9-enoyl, n-C16:1) | cytosol | 2.7.8.5 | WP_013536768.1 or WP_013538007.1 | -
Phosphatidylglycerol phosphate phosphatase (n-C16:1) | H2O + Phosphatidylglycerophosphate (dihexadec-9-enoyl, n-C16:1) => Phosphatidylglycerol (dihexadec-9-enoyl, n-C16:1) + Phosphate | cytosol | 3.1.3.27 | WP_013538284.1 | -
Acyl-(acyl carrier protein):phosphate acyltransferase (C18:0) | H+ + Octadecanoyl-ACP (n-C18:0ACP) + Phosphate => Acyl carrier protein + Octadecanoyl-phosphate (n-C18:0) | cytosol | - | WP_013537666.1 | -
Acyl-phosphate:glycerol-3-phosphate acyltransferase (C18:0) | Glycerol 3-phosphate + Octadecanoyl-phosphate (n-C18:0) => 1-octadecanoyl-sn-glycerol 3-phosphate + H+ + Phosphate | cytosol | - | WP_013536769.1 | -
1-octadecanoyl-sn-glycerol 3-phosphate O-acyltransferase (n-C18:0) | 1-octadecanoyl-sn-glycerol 3-phosphate + Octadecanoyl-ACP (n-C18:0ACP) => Acyl carrier protein + 1,2-dioctadecanoyl-sn-glycerol 3-phosphate | cytosol | 2.3.1.51 | WP_013538434.1 | -
CDP-diacylglycerol synthetase (n-C18:0) | CTP + H+ + 1,2-dioctadecanoyl-sn-glycerol 3-phosphate => CDP-1,2-dioctadecanoylglycerol + Diphosphate | cytosol | 2.7.7.41 | WP_013537523.1 or WP_013537674.1 | -
Phosphatidylglycerol synthase (n-C18:0) | CDP-1,2-dioctadecanoylglycerol + Glycerol 3-phosphate => CMP + H+ + Phosphatidylglycerophosphate (dioctadecanoyl, n-C18:0) | cytosol | 2.7.8.5 | WP_013536768.1 or WP_013538007.1 | -
Phosphatidylglycerol phosphate phosphatase (n-C18:0) | H2O + Phosphatidylglycerophosphate (dioctadecanoyl, n-C18:0) => Phosphatidylglycerol (dioctadecanoyl, n-C18:0) + Phosphate | cytosol | 3.1.3.27 | WP_013538284.1 | -
Acyl-(acyl carrier protein):phosphate acyltransferase (C18:1) | H+ + Cis-octadec-11-enoyl-[acyl-carrier protein] (n-C18:1) + Phosphate => Acyl carrier protein + Octadecanoyl-phosphate (n-C18:1) | cytosol | - | WP_013537666.1 | -
Acyl-phosphate:glycerol-3-phosphate acyltransferase (C18:1) | Glycerol 3-phosphate + Octadecanoyl-phosphate (n-C18:1) => 1-octadec-11-enoyl-sn-glycerol 3-phosphate + H+ + Phosphate | cytosol | - | WP_013536769.1 | -
1-octadec-7-enoyl-sn-glycerol 3-phosphate O-acyltransferase (n-C18:1) | 1-octadec-11-enoyl-sn-glycerol 3-phosphate + Cis-octadec-11-enoyl-[acyl-carrier protein] (n-C18:1) => Acyl carrier protein + 1,2-dioctadec-11-enoyl-sn-glycerol 3-phosphate | cytosol | 2.3.1.51 | WP_013538434.1 | -
CDP-diacylglycerol synthetase (n-C18:1) | CTP + H+ + 1,2-dioctadec-11-enoyl-sn-glycerol 3-phosphate => CDP-1,2-dioctadec-11-enoylglycerol + Diphosphate | cytosol | 2.7.7.41 | WP_013537523.1 or WP_013537674.1 | -
Phosphatidylglycerol synthase (n-C18:1) | CDP-1,2-dioctadec-11-enoylglycerol + Glycerol 3-phosphate => CMP + H+ + Phosphatidylglycerophosphate (dioctadec-11-enoyl, n-C18:1) | cytosol | 2.7.8.5 | WP_013536768.1 or WP_013538007.1 | -
Phosphatidylglycerol phosphate phosphatase (n-C18:1) | H2O + Phosphatidylglycerophosphate (dioctadec-11-enoyl, n-C18:1) => Phosphatidylglycerol (dioctadec-11-enoyl, n-C18:1) + Phosphate | cytosol | 3.1.3.27 | WP_013538284.1 | -
Diacylglycerol kinase (n-C12:0) | 1,2-Diacyl-sn-glycerol (didodecanoyl, n-C12:0) + ATP => ADP + H+ + 1,2-didodecanoyl-sn-glycerol 3-phosphate | cytosol | - | WP_013537514.1 | -
Diacylglycerol kinase (n-C14:0) | 1,2-Diacyl-sn-glycerol (ditetradecanoyl, n-C14:0) + ATP => ADP + H+ + 1,2-ditetradecanoyl-sn-glycerol 3-phosphate | cytosol | - | WP_013537514.1 | -
Diacylglycerol kinase (n-C14:1) | 1,2-Diacyl-sn-glycerol (ditetradec-7-enoyl, n-C14:1) + ATP => ADP + H+ + 1,2-ditetradec-7-enoyl-sn-glycerol 3-phosphate | cytosol | - | WP_013537514.1 | -
Diacylglycerol kinase (n-C16:0) | 1,2-Diacyl-sn-glycerol (dihexadecanoyl, n-C16:0) + ATP => ADP + H+ + 1,2-dihexadecanoyl-sn-glycerol 3-phosphate | cytosol | 2.7.1.107 | WP_013537514.1 | -
Diacylglycerol kinase (n-C16:1) | 1,2-Diacyl-sn-glycerol (dihexadec-9-enoyl, n-C16:1) + ATP => ADP + H+ + 1,2-dihexadec-9-enoyl-sn-glycerol 3-phosphate | cytosol | - | WP_013537514.1 | -
Diacylglycerol kinase (n-C18:0) | 1,2-Diacyl-sn-glycerol (dioctadecanoyl, n-C18:0) + ATP => ADP + H+ + 1,2-dioctadecanoyl-sn-glycerol 3-phosphate | cytosol | - | WP_013537514.1 | -
Diacylglycerol kinase (n-C18:1) | 1,2-Diacyl-sn-glycerol (dioctadec-11-enoyl, n-C18:1) + ATP => ADP + H+ + 1,2-dioctadec-11-enoyl-sn-glycerol 3-phosphate | cytosol | - | WP_013537514.1 | -
Lysophospholipase L2 (2-acylglycerophosphoglycerol, n-C12:0) | 2-Acyl-sn-glycero-3-phosphoglycerol (n-C12:0) + H2O => Dodecanoate (n-C12:0) + Glycerophosphoglycerol + H+ | cytosol | - | - | -
2-acyl-glycerophospho-ethanolamine acyltransferase (n-C12:0) | 2-Acyl-sn-glycero-3-phosphoethanolamine (n-C12:0) + ATP + Dodecanoate (n-C12:0) => AMP + Phosphatidylethanolamine (didodecanoyl, n-C12:0) + Diphosphate | cytosol | - | WP_013538014.1 | -
2-acyl-glycerophospho-glycerol acyltransferase (n-C12:0) | 2-Acyl-sn-glycero-3-phosphoglycerol (n-C12:0) + ATP + Dodecanoate (n-C12:0) => AMP + Phosphatidylglycerol (didodecanoyl, n-C12:0) + Diphosphate | cytosol | - | WP_013538014.1 | -
Glycerophosphodiester phosphodiesterase (Glycerophosphoglycerol) | Glycerophosphoglycerol + H2O => Glycerol + Glycerol 3-phosphate + H+ | cytosol | 3.1.4.46 | - | -
Glycerol-3-phosphate acyltransferase (C12:0) | Dodecanoyl-ACP (n-C12:0ACP) + Glycerol 3-phosphate => 1-dodecanoyl-sn-glycerol 3-phosphate + Acyl carrier protein | cytosol | 2.3.1.15 | WP_013537666.1 | -
Glycerol-3-phosphate acyltransferase (C14:0) | Glycerol 3-phosphate + Myristoyl-ACP (n-C14:0ACP) => 1-tetradecanoyl-sn-glycerol 3-phosphate + Acyl carrier protein | cytosol | 2.3.1.15 | WP_013537666.1 | -
Glycerol-3-phosphate acyltransferase (C16:0) | Glycerol 3-phosphate + Palmitoyl-ACP (n-C16:0ACP) => 1-hexadecanoyl-sn-glycerol 3-phosphate + Acyl carrier protein | cytosol | 2.3.1.15 | WP_013537666.1 | -
Glycerol-3-phosphate acyltransferase (C16:1) | Glycerol 3-phosphate + Cis-hexadec-9-enoyl-[acyl-carrier protein] (n-C16:1) => 1-hexadec-9-enoyl-sn-glycerol 3-phosphate + Acyl carrier protein | cytosol | 2.3.1.15 | WP_013537666.1 | -
Glycerol-3-phosphate acyltransferase (C18:0) | Glycerol 3-phosphate + Octadecanoyl-ACP (n-C18:0ACP) => 1-octadecanoyl-sn-glycerol 3-phosphate + Acyl carrier protein | cytosol | 2.3.1.15 | WP_013537666.1 | -
Glycerol-3-phosphate acyltransferase (C18:1) | Glycerol 3-phosphate + Cis-octadec-11-enoyl-[acyl-carrier protein] (n-C18:1) => 1-octadec-11-enoyl-sn-glycerol 3-phosphate + Acyl carrier protein | cytosol | 2.3.1.15 | WP_013537666.1 | -
Glycerol-3-phosphate dehydrogenase (NAD) | Glycerol 3-phosphate + NAD+ <=> Dihydroxyacetone phosphate + H+ + NADH | cytosol | 1.1.1.94 | WP_013537440.1 | -
Lysophospholipase L2 (2-acylglycerophosphoglycerol, n-C14:0) | 2-Acyl-sn-glycero-3-phosphoglycerol (n-C14:0) + H2O => Glycerophosphoglycerol + H+ + Tetradecanoate (n-C14:0) | cytosol | - | - | -
2-acyl-glycerophospho-ethanolamine acyltransferase (n-C14:0) | 2-Acyl-sn-glycero-3-phosphoethanolamine (n-C14:0) + ATP + Tetradecanoate (n-C14:0) => AMP + Phosphatidylethanolamine (ditetradecanoyl, n-C14:0) + Diphosphate | cytosol | - | WP_013538014.1 | -
2-acyl-glycerophospho-glycerol acyltransferase (n-C14:0) | 2-Acyl-sn-glycero-3-phosphoglycerol (n-C14:0) + ATP + Tetradecanoate (n-C14:0) => AMP + Phosphatidylglycerol (ditetradecanoyl, n-C14:0) + Diphosphate | cytosol | - | WP_013538014.1 | -
Lysophospholipase L2 (2-acylglycerophosphoglycerol, n-C14:1) | 2-Acyl-sn-glycero-3-phosphoglycerol (n-C14:1) + H2O => Glycerophosphoglycerol + H+ + Tetradecenoate (n-C14:1) | cytosol | - | - | -
Lysophospholipase L2 (2-acylglycerophosphoglycerol, n-C16:0) | 2-Acyl-sn-glycero-3-phosphoglycerol (n-C16:0) + H2O => Glycerophosphoglycerol + H+ + Hexadecanoate (n-C16:0) | cytosol | - | - | -
2-acyl-glycerophospho-ethanolamine acyltransferase (n-C16:0) | 2-Acyl-sn-glycero-3-phosphoethanolamine (n-C16:0) + ATP + Hexadecanoate (n-C16:0) => AMP + Phosphatidylethanolamine (dihexadecanoyl, n-C16:0) + Diphosphate | cytosol | 2.3.1.40 | WP_013538014.1 | -
2-acyl-glycerophospho-glycerol acyltransferase (n-C16:0) | 2-Acyl-sn-glycero-3-phosphoglycerol (n-C16:0) + ATP + Hexadecanoate (n-C16:0) => AMP + Phosphatidylglycerol (dihexadecanoyl, n-C16:0) + Diphosphate | cytosol | - | WP_013538014.1 | -
Lysophospholipase L2 (2-acylglycerophosphoglycerol, n-C16:1) | 2-Acyl-sn-glycero-3-phosphoglycerol (n-C16:1) + H2O => Glycerophosphoglycerol + H+ + Hexadecenoate (n-C16:1) | cytosol | - | - | -
2-acyl-glycerophospho-ethanolamine acyltransferase (n-C16:1) | 2-Acyl-sn-glycero-3-phosphoethanolamine (n-C16:1) + ATP + Hexadecenoate (n-C16:1) => AMP + Phosphatidylethanolamine (dihexadec-9enoyl, n-C16:1) + Diphosphate | cytosol | - | WP_013538014.1 | -
2-acyl-glycerophospho-glycerol acyltransferase (n-C16:1) | 2-Acyl-sn-glycero-3-phosphoglycerol (n-C16:1) + ATP + Hexadecenoate (n-C16:1) => AMP + Phosphatidylglycerol (dihexadec-9-enoyl, n-C16:1) + Diphosphate | cytosol | - | WP_013538014.1 | -
Lysophospholipase L2 (2-acylglycerophosphoglycerol, n-C18:0) | 2-Acyl-sn-glycero-3-phosphoglycerol (n-C18:0) + H2O => Glycerophosphoglycerol + H+ + Octadecanoate (n-C18:0) | cytosol | - | - | -
2-acyl-glycerophospho-ethanolamine acyltransferase (n-C18:0) | 2-Acyl-sn-glycero-3-phosphoethanolamine (n-C18:0) + ATP + Octadecanoate (n-C18:0) => AMP + Phosphatidylethanolamine (dioctadecanoyl, n-C18:0) + Diphosphate | cytosol | 2.3.1.40 | WP_013538014.1 | -
2-acyl-glycerophospho-glycerol acyltransferase (n-C18:0) | 2-Acyl-sn-glycero-3-phosphoglycerol (n-C18:0) + ATP + Octadecanoate (n-C18:0) => AMP + Phosphatidylglycerol (dioctadecanoyl, n-C18:0) + Diphosphate | cytosol | - | WP_013538014.1 | -
Lysophospholipase L2 (2-acylglycerophosphoglycerol, n-C18:1) | 2-Acyl-sn-glycero-3-phosphoglycerol (n-C18:1) + H2O => Glycerophosphoglycerol + H+ + Octadecenoate (n-C18:1) | cytosol | - | - | -
2-acyl-glycerophospho-ethanolamine acyltransferase (n-C18:1) | 2-Acyl-sn-glycero-3-phosphoethanolamine (n-C18:1) + ATP + Octadecenoate (n-C18:1) => AMP + Phosphatidylethanolamine (dioctadec-11-enoyl, n-C18:1) + Diphosphate | cytosol | - | WP_013538014.1 | -
2-acyl-glycerophospho-glycerol acyltransferase (n-C18:1) | 2-Acyl-sn-glycero-3-phosphoglycerol (n-C18:1) + ATP + Octadecenoate (n-C18:1) => AMP + Phosphatidylglycerol (dioctadec-11-enoyl, n-C18:1) + Diphosphate | cytosol | - | WP_013538014.1 | -
Phosphatidate phosphatase (periplasmic, n-C12:0) | H2O + 1,2-didodecanoyl-sn-glycerol 3-phosphate => 1,2-Diacyl-sn-glycerol (didodecanoyl, n-C12:0) + Phosphate | periplasm | - | - | -
Phosphatidate phosphatase (periplasmic, n-C14:0) | H2O + 1,2-ditetradecanoyl-sn-glycerol 3-phosphate => 1,2-Diacyl-sn-glycerol (ditetradecanoyl, n-C14:0) + Phosphate | periplasm | - | - | -
Phosphatidate phosphatase (periplasmic, n-C14:1) | H2O + 1,2-ditetradec-7-enoyl-sn-glycerol 3-phosphate => 1,2-Diacyl-sn-glycerol (ditetradec-7-enoyl, n-C14:1) + Phosphate | periplasm | - | - | -
Phosphatidate phosphatase (periplasmic, n-C16:0) | H2O + 1,2-dihexadecanoyl-sn-glycerol 3-phosphate => 1,2-Diacyl-sn-glycerol (dihexadecanoyl, n-C16:0) + Phosphate | periplasm | 3.1.3.4 | - | -
Phosphatidate phosphatase (periplasmic, n-C16:1) | H2O + 1,2-dihexadec-9-enoyl-sn-glycerol 3-phosphate => 1,2-Diacyl-sn-glycerol (dihexadec-9-enoyl, n-C16:1) + Phosphate | periplasm | - | - | -
Phosphatidate phosphatase (periplasmic, n-C18:0) | H2O + 1,2-dioctadecanoyl-sn-glycerol 3-phosphate => 1,2-Diacyl-sn-glycerol (dioctadecanoyl, n-C18:0) + Phosphate | periplasm | - | - | -
Phosphatidate phosphatase (periplasmic, n-C18:1) | H2O + 1,2-dioctadec-11-enoyl-sn-glycerol 3-phosphate => 1,2-Diacyl-sn-glycerol (dioctadec-11-enoyl, n-C18:1) + Phosphate | periplasm | - | - | -
Phosphatidylglycerol phosphate phosphatase (periplasm, n-C14:0) | H2O + Phosphatidylglycerophosphate (didodecanoyl, n-C12:0) => Phosphatidylglycerol (didodecanoyl, n-C12:0) + Phosphate | periplasm | 3.1.3.27 | WP_013538284.1 | -
Phospholipase A1 (phosphatidylglycerol, n-C12:0) (periplasm) | H2O + Phosphatidylglycerol (didodecanoyl, n-C12:0) => 2-Acyl-sn-glycero-3-phosphoglycerol (n-C12:0) + Dodecanoate (n-C12:0) + H+ | periplasm | - | - | -
Phosphatidylglycerol phosphate phosphatase (periplasm, n-C14:0) | H2O + Phosphatidylglycerophosphate (ditetradecanoyl, n-C14:0) => Phosphatidylglycerol (ditetradecanoyl, n-C14:0) + Phosphate | periplasm | - | WP_013538284.1 | -
Phospholipase A1 (phosphatidylglycerol, n-C14:0) (periplasm) | H2O + Phosphatidylglycerol (ditetradecanoyl, n-C14:0) => 2-Acyl-sn-glycero-3-phosphoglycerol (n-C14:0) + H+ + Tetradecanoate (n-C14:0) | periplasm | - | - | -
Phosphatidylglycerol phosphate phosphatase (periplasm, n-C14:1) | H2O + Phosphatidylglycerophosphate (ditetradec-7-enoyl, n-C14:1) => Phosphatidylglycerol (ditetradec-7-enoyl, n-C14:1) + Phosphate | periplasm | - | WP_013538284.1 | -
Phospholipase A1 (phosphatidylglycerol, n-C14:1) (periplasm) | H2O + Phosphatidylglycerol (ditetradec-7-enoyl, n-C14:1) => 2-Acyl-sn-glycero-3-phosphoglycerol (n-C14:1) + H+ + Tetradecenoate (n-C14:1) | periplasm | - | - | -
Phosphatidylglycerol phosphate phosphatase (periplasm, n-C16:0) | H2O + Phosphatidylglycerophosphate (dihexadecanoyl, n-C16:0) => Phosphatidylglycerol (dihexadecanoyl, n-C16:0) + Phosphate | periplasm | 3.1.3.27 | WP_013538284.1 | -
Phospholipase A1 (phosphatidylglycerol, n-C16:0) (periplasm) | H2O + Phosphatidylglycerol (dihexadecanoyl, n-C16:0) => 2-Acyl-sn-glycero-3-phosphoglycerol (n-C16:0) + H+ + Hexadecanoate (n-C16:0) | periplasm | - | - | -
Phospholipase A2 (phosphatidylglycerol, n-C16:0) (periplasm) | H2O + Phosphatidylglycerol (dihexadecanoyl, n-C16:0) => 1-Acyl-sn-glycero-3-phosphoglycerol (n-C16:0) + H+ + Hexadecanoate (n-C16:0) | periplasm | - | - | -
Lysophospholipase L1 (2-acylglycerophosphoglycerol, n-C16:0) (periplasm) | 1-Acyl-sn-glycero-3-phosphoglycerol (n-C16:0) + H2O => Glycerophosphoglycerol + H+ + Hexadecanoate (n-C16:0) | periplasm | - | - | -
Glycerophosphodiester phosphodiesterase (Glycerophosphoglycerol) | Glycerophosphoglycerol + H2O => Glycerol + Glycerol 3-phosphate + H+ | periplasm | 3.1.4.46 | - | -
Phosphatidylglycerol phosphate phosphatase (periplasm, n-C16:1) | H2O + Phosphatidylglycerophosphate (dihexadec-9-enoyl, n-C16:1) => Phosphatidylglycerol (dihexadec-9-enoyl, n-C16:1) + Phosphate | periplasm | 3.1.3.27 | WP_013538284.1 | -
Phospholipase A1 (phosphatidylglycerol, n-C16:1) (periplasm) | H2O + Phosphatidylglycerol (dihexadec-9-enoyl, n-C16:1) => 2-Acyl-sn-glycero-3-phosphoglycerol (n-C16:1) + H+ + Hexadecenoate (n-C16:1) | periplasm | - | - | -
Phosphatidylglycerol phosphate phosphatase (periplasm, n-C18:0) | H2O + Phosphatidylglycerophosphate (dioctadecanoyl, n-C18:0) => Phosphatidylglycerol (dioctadecanoyl, n-C18:0) + Phosphate | periplasm | 3.1.3.27 | WP_013538284.1 | -
Phospholipase A1 (phosphatidylglycerol, n-C18:0) (periplasm) | H2O + Phosphatidylglycerol (dioctadecanoyl, n-C18:0) => 2-Acyl-sn-glycero-3-phosphoglycerol (n-C18:0) + H+ + Octadecanoate (n-C18:0) | periplasm | - | - | -
Phosphatidylglycerol phosphate phosphatase (periplasm, n-C18:1) | H2O + Phosphatidylglycerophosphate (dioctadec-11-enoyl, n-C18:1) => Phosphatidylglycerol (dioctadec-11-enoyl, n-C18:1) + Phosphate | periplasm | 3.1.3.27 | WP_013538284.1 | -
Phospholipase A1 (phosphatidylglycerol, n-C18:1) (periplasm) | H2O + Phosphatidylglycerol (dioctadec-11-enoyl, n-C18:1) => 2-Acyl-sn-glycero-3-phosphoglycerol (n-C18:1) + H+ + Octadecenoate (n-C18:1) | periplasm | - | - | -
Phospholipase A1 (phosphatidylethanolamine, n-C12:0) (periplasm) | H2O + Phosphatidylethanolamine (didodecanoyl, n-C12:0) => 2-Acyl-sn-glycero-3-phosphoethanolamine (n-C12:0) + Dodecanoate (n-C12:0) + H+ | periplasm | - | - | -
Phospholipase A1 (phosphatidylethanolamine, n-C14:0) (periplasm) | H2O + Phosphatidylethanolamine (ditetradecanoyl, n-C14:0) => 2-Acyl-sn-glycero-3-phosphoethanolamine (n-C14:0) + H+ + Tetradecanoate (n-C14:0) | periplasm | - | - | -
Phospholipase A1 (phosphatidylethanolamine, n-C14:1) (periplasm) | H2O + Phosphatidylethanolamine (ditetradec-7-enoyl, n-C14:1) => 2-Acyl-sn-glycero-3-phosphoethanolamine (n-C14:1) + H+ + Tetradecenoate (n-C14:1) | periplasm | - | - | -
Phospholipase A1 (phosphatidylethanolamine, n-C16:0) (periplasm) | H2O + Phosphatidylethanolamine (dihexadecanoyl, n-C16:0) => 2-Acyl-sn-glycero-3-phosphoethanolamine (n-C16:0) + H+ + Hexadecanoate (n-C16:0) | periplasm | 3.1.1.32 | - | -
Phospholipase A1 (phosphatidylethanolamine, n-C16:1) (periplasm) | H2O + Phosphatidylethanolamine (dihexadec-9enoyl, n-C16:1) => 2-Acyl-sn-glycero-3-phosphoethanolamine (n-C16:1) + H+ + Hexadecenoate (n-C16:1) | periplasm | - | - | -
Phospholipase A1 (phosphatidylethanolamine, n-C18:0) (periplasm) | H2O + Phosphatidylethanolamine (dioctadecanoyl, n-C18:0) => 2-Acyl-sn-glycero-3-phosphoethanolamine (n-C18:0) + H+ + Octadecanoate (n-C18:0) | periplasm | 3.1.1.32 | - | -
Phospholipase A1 (phosphatidylethanolamine, n-C18:1) (periplasm) | H2O + Phosphatidylethanolamine (dioctadec-11-enoyl, n-C18:1) => 2-Acyl-sn-glycero-3-phosphoethanolamine (n-C18:1) + H+ + Octadecenoate (n-C18:1) | periplasm | - | - | -

Genes: WP_013538014.1, WP_013537666.1, WP_013538434.1, WP_013536769.1, WP_013537514.1, WP_013537523.1, WP_013537674.1, WP_013537440.1, WP_013538284.1, WP_013536768.1, WP_013538007.1